One subsystem of AGORA2 Enterococcus faecalis ERR2221315, a genome-scale metabolic model of Enterococcus faecalis ERR2221315, version 2.01: 7 reactions and 7 genes.

reaction | equation | compartment | EC | gene rule | PMID
thiazole phosphate synthesis | ATP + L-cysteine + 1-deoxy-D-xylulose 5-phosphate + L-tyrosine → 4-Hydroxy-benzyl alcohol + 4-Methyl-5-(2-phosphoethyl)-thiazole + L-alanine + AMP + CO2 + H2O + H+ + Diphosphate | cytosol | - | unknown genes and (ERR2221315.contigs.RAST.CDS.1263 or ERR2221315.contigs.RAST.CDS.2564) | -
thiamine-phosphate diphosphorylase | 2-Methyl-4-amino-5-hydroxymethylpyrimidine diphosphate + 4-Methyl-5-(2-phosphoethyl)-thiazole + H+ → Diphosphate + Thiamin monophosphate | cytosol | 2.5.1.3 | ERR2221315.contigs.RAST.CDS.328 | -
Thiamin Pyrophosphokinase (Ec 2.7.6.2) | ATP + Thiamin → AMP + H+ + Thiamine diphosphate | cytosol | 2.7.6.2 | ERR2221315.contigs.RAST.CDS.1130 | -
thiaminase | H2O + Thiamin → 4-Amino-5-hydroxymethyl-2-methylpyrimidine + 4-Methyl-5-(2-hydroxyethyl)-thiazole + H+ | cytosol | 3.5.99.2 | ERR2221315.contigs.RAST.CDS.337 | -
hydroxymethylpyrimidine kinase (ATP) | 4-Amino-5-hydroxymethyl-2-methylpyrimidine + ATP → 4-Amino-2-methyl-5-phosphomethylpyrimidine + ADP + H+ | cytosol | 2.7.1.49 | ERR2221315.contigs.RAST.CDS.329 | -
phosphomethylpyrimidine kinase | 4-Amino-2-methyl-5-phosphomethylpyrimidine + ATP → 2-Methyl-4-amino-5-hydroxymethylpyrimidine diphosphate + ADP | cytosol | 2.7.4.7 | ERR2221315.contigs.RAST.CDS.329 | -
hydroxyethylthiazole kinase | 4-Methyl-5-(2-hydroxyethyl)-thiazole + ATP → 4-Methyl-5-(2-phosphoethyl)-thiazole + ADP + H+ | cytosol | 2.7.1.50 | ERR2221315.contigs.RAST.CDS.327 | -

Genes: ERR2221315.contigs.RAST.CDS.327, ERR2221315.contigs.RAST.CDS.329, ERR2221315.contigs.RAST.CDS.1263, ERR2221315.contigs.RAST.CDS.2564, ERR2221315.contigs.RAST.CDS.1130, ERR2221315.contigs.RAST.CDS.337, ERR2221315.contigs.RAST.CDS.328

Subsystem: Thiamine metabolism